Organism: Achromobacter arsenitoxydans SY8. Proteins placed by automatic annotation (unreviewed entries).

Sub-pathway: L-glutamate 5-semialdehyde from L-glutamate
Step 1 of 2: glutamate 5-kinase (EC 2.7.2.11). Genes: proB (KYC_23358, H0FD12)
  L-glutamate + ATP = L-glutamyl 5-phosphate + ADP [RHEA:14877]
Step 2 of 2: glutamate-5-semialdehyde dehydrogenase (EC 1.2.1.41). Genes: proA (KYC_21806, H0FC52)
  L-glutamate 5-semialdehyde + phosphate + NADP(+) = L-glutamyl 5-phosphate + NADPH + H(+) [RHEA:19541]

Sub-pathway: L-glutamate 5-semialdehyde from L-ornithine
Step 1 of 1: ornithine aminotransferase (EC 2.6.1.13). Genes: rocD (KYC_20474, H0FBD8)
  a 2-oxocarboxylate + L-ornithine = L-glutamate 5-semialdehyde + an L-alpha-amino acid [RHEA:13877]

Sub-pathway: L-proline from L-glutamate 5-semialdehyde
Step 1 of 1: pyrroline-5-carboxylate reductase (EC 1.5.1.2). Genes: proC (KYC_20364, H0FBB6)
  L-proline + NAD(+) = (S)-1-pyrroline-5-carboxylate + NADH + 2 H(+) [RHEA:14105]
  L-proline + NADP(+) = (S)-1-pyrroline-5-carboxylate + NADPH + 2 H(+) [RHEA:14109]
Step 1 of 1: pyrroline-5-carboxylate reductase (EC 1.5.1.2). Genes: proC (KYC_01694, H0F0Q7)
  L-proline + NADP(+) = (S)-1-pyrroline-5-carboxylate + NADPH + 2 H(+) [RHEA:14109]
  L-proline + NAD(+) = (S)-1-pyrroline-5-carboxylate + NADH + 2 H(+) [RHEA:14105]

Pathway: L-proline biosynthesis (amino-acid biosynthesis) in Achromobacter arsenitoxydans SY8.
